Pathway: Peptidoglycan biosynthesis - Boudabousia tangfeifanii
KEGG pathway avu00550
Organism: Boudabousia tangfeifanii (Prokaryotes > Bacteria > Actinomycetota > Boudabousia)
Derived from the reference map by orthology, which does not show that the pathway is active here.
Class: Metabolism > Glycan biosynthesis and metabolism

Peptidoglycan is a macromolecule made of long aminosugar strands cross-linked by short peptides. It forms the cell wall in bacteria surrounding the cytoplasmic membrane. The glycan strands are typically comprised of repeating N-acetylglucosamine (GlcNAc) and N-acetylmuramic acid (MurNAc) disaccharides. Each MurNAc is linked to a peptide of three to five amino acid residues. Disaccharide subunits are first assembled on the cytoplasmic side of the bacterial membrane on a polyisoprenoid anchor (lipid I and II). Polymerization of disaccharide subunits by transglycosylases and cross-linking of glycan strands by transpeptidases occur on the other side of the membrane. Bacterial cell wall biosynthesis inhibitors form a major class of antibiotics.

Reactions
- UDP-N-acetyl-alpha-D-glucosamine => UDP-N-acetyl-3-(1-carboxyvinyl)-D-glucosamine. Phosphoenolpyruvate + UDP-N-acetyl-alpha-D-glucosamine <=> UDP-N-acetyl-3-(1-carboxyvinyl)-D-glucosamine + Orthophosphate (R00660, EC 2.5.1.7). Catalysed by UDP-N-acetylglucosamine 1-carboxyvinyltransferase: BK816_02985.
- UDP-N-acetyl-3-(1-carboxyvinyl)-D-glucosamine => UDP-N-acetylmuramate. UDP-N-acetylmuramate + NAD+ <=> UDP-N-acetyl-3-(1-carboxyvinyl)-D-glucosamine + NADH + H+ (R03191, EC 1.3.1.98). Catalysed by UDP-N-acetylmuramate dehydrogenase: BK816_01915.
- UDP-N-acetylmuramate => UDP-N-acetylmuramoyl-L-alanine. ATP + UDP-N-acetylmuramate + L-Alanine <=> ADP + Orthophosphate + UDP-N-acetylmuramoyl-L-alanine (R03193, EC 6.3.2.8). Catalysed by UDP-N-acetylmuramate--alanine ligase: BK816_05660.
- UDP-N-acetylmuramoyl-L-alanine => UDP-N-acetylmuramoyl-L-alanyl-D-glutamate. ATP + UDP-N-acetylmuramoyl-L-alanine + D-Glutamate <=> ADP + Orthophosphate + UDP-N-acetylmuramoyl-L-alanyl-D-glutamate (R02783, EC 6.3.2.9). Catalysed by UDP-N-acetylmuramoylalanine--D-glutamate ligase: BK816_05675.
- UDP-N-acetylmuramoyl-L-alanyl-gamma-D-glutamyl-L-lysine + D-Alanyl-D-alanine => UDPMurNAc(oyl-L-Ala-D-gamma-Glu-L-Lys-D-Ala-D-Ala). ATP + UDP-N-acetylmuramoyl-L-alanyl-gamma-D-glutamyl-L-lysine + D-Alanyl-D-alanine <=> ADP + Orthophosphate + UDPMurNAc(oyl-L-Ala-D-gamma-Glu-L-Lys-D-Ala-D-Ala) (R04573, EC 6.3.2.10). Catalysed by UDP-N-acetylmuramoyl-tripeptide--D-alanyl-D-alanine ligase: BK816_05685.
- UDPMurNAc(oyl-L-Ala-D-gamma-Glu-L-Lys-D-Ala-D-Ala) + di-trans,poly-cis-Undecaprenyl phosphate => MurAc(oyl-L-Ala-D-gamma-Glu-L-Lys-D-Ala-D-Ala)-diphospho-undecaprenol. UDPMurNAc(oyl-L-Ala-D-gamma-Glu-L-Lys-D-Ala-D-Ala) + di-trans,poly-cis-Undecaprenyl phosphate <=> UMP + MurAc(oyl-L-Ala-D-gamma-Glu-L-Lys-D-Ala-D-Ala)-diphospho-undecaprenol (R05629, EC 2.7.8.13). Catalysed by phospho-N-acetylmuramoyl-pentapeptide-transferase: BK816_05680.
- MurAc(oyl-L-Ala-D-gamma-Glu-L-Lys-D-Ala-D-Ala)-diphospho-undecaprenol => Undecaprenyl-diphospho-N-acetylmuramoyl-(N-acetylglucosamine)-L-alanyl-gamma-D-glutamyl-L-lysyl-D-alanyl-D-alanine. MurAc(oyl-L-Ala-D-gamma-Glu-L-Lys-D-Ala-D-Ala)-diphospho-undecaprenol + UDP-N-acetyl-alpha-D-glucosamine <=> Undecaprenyl-diphospho-N-acetylmuramoyl-(N-acetylglucosamine)-L-alanyl-gamma-D-glutamyl-L-lysyl-D-alanyl-D-alanine + UDP (R05662, EC 2.4.1.227). Catalysed by UDP-N-acetylglucosamine--N-acetylmuramyl-(pentapeptide) pyrophosphoryl-undecaprenol N-acetylglucosamine transferase: BK816_05665.
- UDP-N-acetylmuramoyl-L-alanyl-D-glutamate => UDP-N-acetylmuramoyl-L-alanyl-gamma-D-glutamyl-meso-2,6-diaminopimelate. ATP + UDP-N-acetylmuramoyl-L-alanyl-D-glutamate + meso-2,6-Diaminoheptanedioate <=> ADP + Orthophosphate + UDP-N-acetylmuramoyl-L-alanyl-gamma-D-glutamyl-meso-2,6-diaminopimelate (R02788, EC 6.3.2.13). Catalysed by UDP-N-acetylmuramoyl-L-alanyl-D-glutamate--2,6-diaminopimelate ligase: BK816_05690.
- UDP-N-acetylmuramoyl-L-alanyl-gamma-D-glutamyl-meso-2,6-diaminopimelate + D-Alanyl-D-alanine => UDP-N-acetylmuramoyl-L-alanyl-D-glutamyl-6-carboxy-L-lysyl-D-alanyl-D-alanine. ATP + UDP-N-acetylmuramoyl-L-alanyl-gamma-D-glutamyl-meso-2,6-diaminopimelate + D-Alanyl-D-alanine <=> ADP + Orthophosphate + UDP-N-acetylmuramoyl-L-alanyl-D-glutamyl-6-carboxy-L-lysyl-D-alanyl-D-alanine (R04617, EC 6.3.2.10). Catalysed by UDP-N-acetylmuramoyl-tripeptide--D-alanyl-D-alanine ligase: BK816_05685.
- UDP-N-acetylmuramoyl-L-alanyl-D-glutamyl-6-carboxy-L-lysyl-D-alanyl-D-alanine + di-trans,poly-cis-Undecaprenyl phosphate => Undecaprenyl-diphospho-N-acetylmuramoyl-L-alanyl-D-glutamyl-meso-2,6-diaminopimeloyl-D-alanyl-D-alanine. UDP-N-acetylmuramoyl-L-alanyl-D-glutamyl-6-carboxy-L-lysyl-D-alanyl-D-alanine + di-trans,poly-cis-Undecaprenyl phosphate <=> UMP + Undecaprenyl-diphospho-N-acetylmuramoyl-L-alanyl-D-glutamyl-meso-2,6-diaminopimeloyl-D-alanyl-D-alanine (R05630, EC 2.7.8.13). Catalysed by phospho-N-acetylmuramoyl-pentapeptide-transferase: BK816_05680.
- Undecaprenyl-diphospho-N-acetylmuramoyl-L-alanyl-D-glutamyl-meso-2,6-diaminopimeloyl-D-alanyl-D-alanine => Undecaprenyl-diphospho-N-acetylmuramoyl-(N-acetylglucosamine)-L-alanyl-D-glutamyl-meso-2,6-diaminopimeloyl-D-alanyl-D-alanine. Undecaprenyl-diphospho-N-acetylmuramoyl-L-alanyl-D-glutamyl-meso-2,6-diaminopimeloyl-D-alanyl-D-alanine + UDP-N-acetyl-alpha-D-glucosamine <=> Undecaprenyl-diphospho-N-acetylmuramoyl-(N-acetylglucosamine)-L-alanyl-D-glutamyl-meso-2,6-diaminopimeloyl-D-alanyl-D-alanine + UDP (R05032, EC 2.4.1.227). Catalysed by UDP-N-acetylglucosamine--N-acetylmuramyl-(pentapeptide) pyrophosphoryl-undecaprenol N-acetylglucosamine transferase: BK816_05665.
- UDP-N-acetyl-3-(1-carboxyvinyl)-D-glucosamine => UDP-N-acetylmuramate. UDP-N-acetylmuramate + NADP+ <=> UDP-N-acetyl-3-(1-carboxyvinyl)-D-glucosamine + NADPH + H+ (R03192, EC 1.3.1.98). Catalysed by UDP-N-acetylmuramate dehydrogenase: BK816_01915.
- D-Alanine <=> D-Alanyl-D-alanine. ATP + 2 D-Alanine <=> ADP + Orthophosphate + D-Alanyl-D-alanine (R01150, EC 6.3.2.4). Catalysed by D-alanine-D-alanine ligase: BK816_08960.
- trans,trans-Farnesyl diphosphate => di-trans,poly-cis-Undecaprenyl diphosphate. trans,trans-Farnesyl diphosphate + 8 Isopentenyl diphosphate <=> di-trans,poly-cis-Undecaprenyl diphosphate + 8 Diphosphate (R06447, EC 2.5.1.31). Catalysed by undecaprenyl diphosphate synthase: BK816_06055.
- di-trans,poly-cis-Undecaprenyl diphosphate => di-trans,poly-cis-Undecaprenyl phosphate. di-trans,poly-cis-Undecaprenyl diphosphate + H2O <=> di-trans,poly-cis-Undecaprenyl phosphate + Orthophosphate (R05627, EC 3.6.1.27). Catalysed by undecaprenyl-diphosphatase: BK816_03940.

Other genes on the map
- BK816_03005: D-alanine--D-alanine ligase
- BK816_00105: cell division protein [K03588; EC 2.4.99.28]
- BK816_05670: hypothetical protein [K03588; EC 2.4.99.28]
- BK816_05695: hypothetical protein [K03587; EC 3.4.16.4]
- BK816_00100: hypothetical protein [K05364]
- BK816_02775: hypothetical protein [K07258; EC 3.4.16.4]
- BK816_07670: D-alanyl-D-alanine carboxypeptidase/D-alanyl-D-alanine-endopeptidase [K07259; EC 3.4.16.4, 3.4.21.-]
- BK816_02645: hypothetical protein [K07260; EC 3.4.17.14]
